# Aminobenzoate degradation - Aminobacter sp. MSH1
KEGG pathway amih00627
Organism: Aminobacter sp. MSH1 (Prokaryotes > Bacteria > Alphaproteobacteria > Aminobacter)
Genes are placed on KEGG's reference pathway by orthology. The organism may not use every step.
Class: Metabolism > Xenobiotics biodegradation and metabolism

[Reactions]
- Anthranilate => Anthraniloyl-CoA. ATP + Anthranilate + CoA <=> AMP + Diphosphate + Anthraniloyl-CoA (R00982, EC 6.2.1.32). Catalysed by 2-aminobenzoate-CoA ligase: bclA (CO731_05547).
- Anthraniloyl-CoA => 2-Amino-5-oxocyclohex-1-enecarbonyl-CoA. Anthraniloyl-CoA + Oxygen + 2 NADH + 2 H+ <=> 2-Amino-5-oxocyclohex-1-enecarbonyl-CoA + H2O + 2 NAD+ (R03998, EC 1.14.13.40). Catalysed by anthraniloyl-CoA monooxygenase: namA_2 (CO731_05561).
- Anthraniloyl-CoA => 2-Amino-5-oxocyclohex-1-enecarbonyl-CoA. Anthraniloyl-CoA + Oxygen + 2 NADPH + 2 H+ <=> 2-Amino-5-oxocyclohex-1-enecarbonyl-CoA + H2O + 2 NADP+ (R03999, EC 1.14.13.40). Catalysed by anthraniloyl-CoA monooxygenase: namA_2.
- Benzoyl phosphate => Benzoate. Benzoyl phosphate + H2O <=> Benzoate + Orthophosphate (R01421, EC 3.6.1.7). Catalysed by acylphosphatase: yccX (CO731_00106).
- Vanillate => 3,4-Dihydroxybenzoate. Vanillate + Oxygen + NADH + H+ <=> 3,4-Dihydroxybenzoate + NAD+ + H2O + Formaldehyde (R05274, EC 1.14.13.82). Catalysed by vanillate monooxygenase ferredoxin subunit: pobB (CO731_02619), ophA1_3 (CO731_04014).
- 4-Hydroxybenzaldehyde => 4-Hydroxybenzoate. 4-Hydroxybenzaldehyde + NAD+ + H2O <=> 4-Hydroxybenzoate + NADH + H+ (R01293, EC 1.2.1.28). Catalysed by benzaldehyde dehydrogenase (NAD): xylC (CO731_00658).
- Links Ferulate and Feruloyl-CoA. Ferulate + CoA + ATP <=> Feruloyl-CoA + Products of ATP breakdown (R05744, EC 6.2.1.34). Catalysed by trans-feruloyl-CoA synthase: aas_2 (CO731_05280).
- Benzaldehyde => Benzoate. Benzaldehyde + NAD+ + H2O <=> Benzoate + NADH + H+ (R01419, EC 1.2.1.28). Catalysed by benzaldehyde dehydrogenase (NAD): xylC.
- Crotonoyl-CoA => (S)-3-Hydroxybutanoyl-CoA. (S)-3-Hydroxybutanoyl-CoA <=> Crotonoyl-CoA + H2O (R03026, EC 4.2.1.17). Catalysed by enoyl-CoA hydratase: echA8_2 (CO731_05272).
- Benzonitrile => Benzamide. Benzonitrile + H2O <=> Benzamide (R05596, EC 4.2.1.84). Catalysed by nitrile hydratase subunit alpha: nhhA (CO731_02859); nitrile hydratase subunit beta: nthB (CO731_02860).
- Benzamide => Benzoate. Benzamide + H2O <=> Benzoate + Ammonia (R05590, EC 3.5.1.4). Catalysed by amidase: gatA_1 (CO731_02173), gatA_3 (CO731_05408), bbdA (CO731_05681).
- Links 4-Nitrobenzoate and 4-Hydroxylaminobenzoate. 4-Nitrobenzoate + 2 NADPH + 2 H+ <=> 4-Hydroxylaminobenzoate + 2 NADP+ + H2O (R13557, EC 1.7.1.-). Catalysed by 4-nitrobenzoate reductase: nox (CO731_02956).
